# RNA processing > pre-mRNA splicing > spliceosome assembly and disassembly > Intron-Lariat Spliceosome (ILS) complex > component ILP1

Organism: Setaria viridis
Source: MapMan bin assignment (PLAZA 5.0)

Genes assigned to this bin (2):
- LOC117836180 (transcriptional repressor ILP1)
- LOC117844072 (transcriptional repressor ILP1)

Identifier: 16.2.7.3.1
Parent bin: RNA processing > pre-mRNA splicing > spliceosome assembly and disassembly > Intron-Lariat Spliceosome (ILS) complex
